UMP biosynthesis via de novo pathway in Paracoccus liaowanqingii

Class: Pyrimidine metabolism. Proteins placed by automatic annotation (unreviewed entries).

Sub-pathway: (S)-dihydroorotate from bicarbonate
Step 1 of 3: carbamoyl-phosphate synthase (glutamine-hydrolyzing) (EC 6.3.5.5); glutaminase (EC 3.5.1.2). Genes: carA (E4L95_14890, A0A4Z1CAR1)
  hydrogencarbonate + L-glutamine + 2 ATP + H2O = carbamoyl phosphate + L-glutamate + 2 ADP + phosphate + 2 H(+) [RHEA:18633]
  L-glutamine + H2O = L-glutamate + NH4(+) [RHEA:15889]
Step 1 of 3: carbamoyl-phosphate synthase (glutamine-hydrolyzing) (EC 6.3.5.5); carbamoyl-phosphate synthase (ammonia) (EC 6.3.4.16). Genes: carB (E4L95_10495, A0A4Z1CH92)
  hydrogencarbonate + L-glutamine + 2 ATP + H2O = carbamoyl phosphate + L-glutamate + 2 ADP + phosphate + 2 H(+) [RHEA:18633]
  hydrogencarbonate + NH4(+) + 2 ATP = carbamoyl phosphate + 2 ADP + phosphate + 2 H(+) [RHEA:18029]
Step 2 of 3: aspartate carbamoyltransferase (EC 2.1.3.2). Genes: pyrB (E4L95_07170, A0A4P7HN71)
  carbamoyl phosphate + L-aspartate = N-carbamoyl-L-aspartate + phosphate + H(+) [RHEA:20013]
Step 3 of 3: dihydroorotase (EC 3.5.2.3). Genes: pyrC (E4L95_11615, A0A4Z1C8Y0)
  (S)-dihydroorotate + H2O = N-carbamoyl-L-aspartate + H(+) [RHEA:24296]

Sub-pathway: orotate from (S)-dihydroorotate (quinone route)
Step 1 of 1: dihydroorotate dehydrogenase (quinone) (EC 1.3.5.2). Genes: E4L95_06775 (A0A4Z1CC11)
  (S)-dihydroorotate + a quinone = orotate + a quinol [RHEA:30187]

Sub-pathway: UMP from orotate
Step 1 of 2: orotate phosphoribosyltransferase (EC 2.4.2.10). Genes: pyrE (E4L95_11620, A0A4Z1C2Z7)
  orotidine 5'-phosphate + diphosphate = orotate + 5-phospho-alpha-D-ribose 1-diphosphate [RHEA:10380]
Step 2 of 2: orotidine-5'-phosphate decarboxylase (EC 4.1.1.23). Genes: pyrF (E4L95_14490, A0A4Z1CAT6)
  orotidine 5'-phosphate + H(+) = UMP + CO2 [RHEA:11596]
